Protein modification > lipidation > Cys-linked prenylation > type-I protein prenyltransferase heterodimer > subunit alpha
Oryza brachyantha, MapMan bin assignment (PLAZA 5.0)

Identifier: 18.3.2.1.1
Parent bin: Protein modification > lipidation > Cys-linked prenylation > type-I protein prenyltransferase heterodimer

Genes assigned to this bin (1):
- LOC102709026 (protein farnesyltransferase/geranylgeranyltransferase type-1 subunit alpha)
